Mycolic acid biosynthesis in Streptomyces venezuelae

Class: Lipid metabolism. Proteins placed by automatic annotation (unreviewed entries).

Member: enoyl-[acyl-carrier-protein] reductase (NADH) (EC 1.3.1.9). Genes: DEJ47_07910 (A0A5P2BDI0)
  a 2,3-saturated acyl-[ACP] + NAD(+) = a (2E)-enoyl-[ACP] + NADH + H(+) [RHEA:10240]
